L-serine biosynthesis in Delftia lacustris

Class: Amino-acid biosynthesis. Proteins placed by automatic annotation (unreviewed entries).

Sub-pathway: L-serine from 3-phospho-D-glycerate
Step 1 of 3: phosphoglycerate dehydrogenase (EC 1.1.1.95); 2-oxoglutarate reductase (EC 1.1.1.399). Genes: serA (I6G47_24055, A0A7T2YQE4)
  (2R)-3-phosphoglycerate + NAD(+) = 3-phosphooxypyruvate + NADH + H(+) [RHEA:12641]
  (R)-2-hydroxyglutarate + NAD(+) = 2-oxoglutarate + NADH + H(+) [RHEA:49612]
Step 2 of 3: phosphoserine transaminase (EC 2.6.1.52). Genes: serC (I6G47_00640, A0A7T2YU53)
  O-phospho-L-serine + 2-oxoglutarate = 3-phosphooxypyruvate + L-glutamate [RHEA:14329]
  4-(phosphooxy)-L-threonine + 2-oxoglutarate = (R)-3-hydroxy-2-oxo-4-phosphooxybutanoate + L-glutamate [RHEA:16573]
Step 3 of 3: phosphoserine phosphatase (EC 3.1.3.3). Genes: serB (I6G47_09945, A0A1H3RFP4)
  O-phospho-D-serine + H2O = D-serine + phosphate [RHEA:24873]
  O-phospho-L-serine + H2O = L-serine + phosphate [RHEA:21208]
